Glycerophospholipid metabolism in Sediminispirochaeta smaragdinae DSM 11293

Class: Membrane lipid metabolism. Proteins placed by automatic annotation (unreviewed entries).

Member: glycerol-3-phosphate dehydrogenase [NAD(P)(+)] (EC 1.1.1.94); glycerol-3-phosphate dehydrogenase (NAD(+)) (EC 1.1.1.8). Genes: gpsA (Spirs_0873, E1RCC7)
  sn-glycerol 3-phosphate + NAD(+) = dihydroxyacetone phosphate + NADH + H(+) [RHEA:11092]
  sn-glycerol 3-phosphate + NADP(+) = dihydroxyacetone phosphate + NADPH + H(+) [RHEA:11096]
